# Protein homeostasis > proteolysis > cysteine-type peptidase activities > C13-class asparaginyl endopeptidase (Legumain)

Organism: Cardamine hirsuta
Source: MapMan bin assignment (PLAZA 5.0)

Genes assigned to this bin (6):
- CARHR049130
- CARHR095800
- CARHR095810
- CARHR095820
- CARHR240950
- CARHR286470

Identifier: 19.4.1.3
Parent bin: Protein homeostasis > proteolysis > cysteine-type peptidase activities
